Vesicle trafficking > post-Golgi trafficking > clathrin coated vesicle (CCV) machinery > AP-2 cargo adaptor complex > small subunit sigma (AP2S)
Brachypodium distachyon, MapMan bin assignment (PLAZA 5.0)

Identifier: 22.3.1.3.4
Parent bin: Vesicle trafficking > post-Golgi trafficking > clathrin coated vesicle (CCV) machinery > AP-2 cargo adaptor complex

Genes assigned to this bin (2):
- LOC100835474 (AP-2 complex subunit sigma)
- LOC100846755 (AP-2 complex subunit sigma)
